IMP biosynthesis via salvage pathway in Limosilactobacillus panis DSM 6035

Class: Purine metabolism. Proteins placed by automatic annotation (unreviewed entries).

Sub-pathway: IMP from hypoxanthine
Step 1 of 1: hypoxanthine phosphoribosyltransferase (EC 2.4.2.8). Genes: FD32_GL000421 (A0A0R1XDC3), FD32_GL001775 (A0A0R1XF40)
  GMP + diphosphate = guanine + 5-phospho-alpha-D-ribose 1-diphosphate [RHEA:25424]
  IMP + diphosphate = hypoxanthine + 5-phospho-alpha-D-ribose 1-diphosphate [RHEA:17973]
